Isopentenyl diphosphate biosynthesis via mevalonate pathway in Zea mays

Class: Isoprenoid biosynthesis. Proteins placed by automatic annotation (unreviewed entries).

Sub-pathway: isopentenyl diphosphate from (R)-mevalonate
Step 1 of 3: mevalonate kinase (EC 2.7.1.36). Genes: B6UAN3, B8A054, C0PL89, Zm00001eb209470 (A0A804P5E7)
  (R)-mevalonate + ATP = (R)-5-phosphomevalonate + ADP + H(+) [RHEA:17065]

Not placed at a step:
Other members. Genes: B6TD25, B6TDC8, B6TGG3, C0P2T6, C0PBZ4, LOC100282968 (K7VNG3), CLA1 (A0A1L7B7I5), LOC101060998 (A0A804LH79), LOC100216586 (A0A804LPB0), LOC100279817 (A0A804P5A9), Zm00001eb209470 (A0A804P5E6)
